Organism: Mus musculus (translated from human by orthology)

Regulation collected from pathway and interaction resources:
1. Il18 (Interleukin-18) activates [this gene product] [CellTalkDB, Fantom5, HPMR, Ramilowski2015, Wang, connectomeDB2020, iTALK; PMID 9325300, 11046021]
2. Il1f10 (Interleukin-1 family member 10) acts on [this gene product] [ICELLNET; PMID 22315422, 31387327]
3. Ptprd (Receptor-type tyrosine-protein phosphatase delta) acts on [this gene product] [CellPhoneDB, Cellinker, HINT, Wojtowicz2020; PMID 32822567, 29081732]
4. Apoo (MICOS complex subunit Mic26) acts on [this gene product] [Cellinker; PMID 32589946]
5. Ptprs (Receptor-type tyrosine-protein phosphatase S) acts on [this gene product] [Cellinker, Wojtowicz2020; PMID 32822567]
6. Ar (Androgen receptor) regulates transcription of [this gene product] [HTRIdb; PMID 20610535]

Target: Il1rapl1
Identifier: B1ASU0